Gut microbiome atlas model msp_1607c: D-Glutamine and D-glutamate metabolism
Organism: unclassified Olsenella (metagenomic species pangenome msp_1607c)
3 reactions.
The model file names no subsystems; reactions are grouped by the subsystem or pathway that their identifiers have in BiGG, VMH, KEGG or MetaCyc, so a group may be only a fragment of its pathway.

reaction | equation | compartment | EC | gene rule | PMID
rxn00193: L-Glutamate racemase | L-Glutamate <-> D-Glutamate | cytosol | 5.1.1.3 | - | -
rxn02008: UDP-N-acetylmuramoyl-L-alanine:D-glutamate ligase(ADP-forming) | ATP + D-Glutamate + UDP-N-acetylmuramoyl-L-alanine -> ADP + Phosphate + H+ + UDP-N-acetylmuramoyl-L-alanyl-D-glutamate | cytosol | 6.3.2.9 | - | -
rxn02286: UDP-N-acetylmuramate:L-alanine ligase (ADP-forming) | ATP + L-Alanine + UDP-MurNAc -> ADP + Phosphate + H+ + UDP-N-acetylmuramoyl-L-alanine | cytosol | 6.3.2.8 | - | -